Organism: Histidinibacterium aquaticum. Proteins placed by automatic annotation (unreviewed entries).

Member: thymidylate synthase (FAD) (EC 2.1.1.148). Genes: thyX (F3S47_00860, A0A5J5GQK7)
  dUMP + (6R)-5,10-methylene-5,6,7,8-tetrahydrofolate + NADPH + H(+) = dTMP + (6S)-5,6,7,8-tetrahydrofolate + NADP(+) [RHEA:29043]

Pathway: dTTP biosynthesis (pyrimidine metabolism) in Histidinibacterium aquaticum.
